A KEGG organism pathway
Organism: Mesocricetus auratus (golden hamster) (Eukaryotes > Animals > Mammals > Rodents)
The steps and any description are KEGG's general ones. This genome's genes are matched to them by orthology.

## Genes
Cdk7 (101824653): cyclin-dependent kinase 7 isoform X1 [K02202; EC 2.7.11.22, 2.7.11.23]
Tbpl1 (101829671): TATA box-binding protein-like 1 [K03120]
Tbpl2 (101839067): TATA box-binding protein-like 2 isoform X4 [K03120]
Tbp (101839769): TATA-box-binding protein [K03120]
Gtf2i (101842815): general transcription factor II-I isoform X1 [K03121]
Gtf2a1l (101834114): TFIIA-alpha and beta-like factor isoform X2 [K03122]
Gtf2a1 (101834968): transcription initiation factor IIA subunit 1 [K03122]
Gtf2a2 (101834025): transcription initiation factor IIA subunit 2 isoform X1 [K03123]
Gtf2b (101824562): transcription initiation factor IIB [K03124]
Taf1 (101838159): transcription initiation factor TFIID subunit 1 [K03125; EC 2.3.1.48, 2.7.11.1]
Taf12 (101843959): transcription initiation factor TFIID subunit 12 isoform X3 [K03126]
Taf13 (101829779): transcription initiation factor TFIID subunit 13 [K03127]
101830195: transcription initiation factor TFIID subunit 13-like [K03127]
Taf2 (101829829): transcription initiation factor TFIID subunit 2 isoform X1 [K03128]
Taf4 (101837437): transcription initiation factor TFIID subunit 4 [K03129]
Taf4b (101838629): transcription initiation factor TFIID subunit 4B isoform X1 [K03129]
Taf5 (101822792): transcription initiation factor TFIID subunit 5 [K03130]
Taf5l (101841669): TAF5-like RNA polymerase II p300\/CBP-associated factor-associated factor 65 kDa subunit 5L [K03130]
Taf6l (101826664): TAF6-like RNA polymerase II p300\/CBP-associated factor-associated factor 65 kDa subunit 6L [K03131]
Taf6 (101837809): transcription initiation factor TFIID subunit 6 isoform X1 [K03131]
101840950: transcription initiation factor TFIID subunit 7-like [K03132]
Taf7l (101843863): transcription initiation factor TFIID subunit 7-like [K03132]
121138887: LOW QUALITY PROTEIN: transcription initiation factor TFIID subunit 7-like [K03132]
121140905: LOW QUALITY PROTEIN: transcription initiation factor TFIID subunit 7-like [K03132]
Taf9b (101827378): transcription initiation factor TFIID subunit 9B isoform X1 [K03133]
Taf10 (101822542): transcription initiation factor TFIID subunit 10 isoform X1 [K03134]
Taf11 (101842836): transcription initiation factor TFIID subunit 11 isoform X1 [K03135]
Gtf2e1 (101822656): general transcription factor IIE subunit 1 [K03136]
Gtf2e2 (101830934): transcription initiation factor IIE subunit beta isoform X3 [K03137]
Gtf2f1 (101839542): general transcription factor IIF subunit 1 isoform X1 [K03138]
Gtf2f2 (101830426): general transcription factor IIF subunit 2 [K03139; EC 5.6.2.-]
Gtf2h1 (101840987): general transcription factor IIH subunit 1 [K03141]
101825183: general transcription factor IIH subunit 2 [K03142]
Gtf2h3 (101823932): general transcription factor IIH subunit 3 [K03143]
Gtf2h4 (101830130): general transcription factor IIH subunit 4 [K03144]
Ccnh (101834865): cyclin-H [K06634]
Mnat1 (101830515): CDK-activating kinase assembly factor MAT1 isoform X1 [K10842]
Ercc3 (101841586): general transcription and DNA repair factor IIH helicase subunit XPB isoform X1 [K10843; EC 5.6.2.4]
Ercc2 (101823962): general transcription and DNA repair factor IIH helicase subunit XPD [K10844; EC 5.6.2.3]
Gtf2h5 (101832596): general transcription factor IIH subunit 5 [K10845]
Taf9 (101836581): transcription initiation factor TFIID subunit 9 [K14535]
Taf8 (101829166): transcription initiation factor TFIID subunit 8 isoform X5 [K14649]
Taf3 (101834805): transcription initiation factor TFIID subunit 3 [K14650]
Taf15 (101844133): TATA-binding protein-associated factor 2N [K14651]

This pathway is Basal transcription factors - Mesocricetus auratus (golden hamster).
KEGG pathway maua03022
Class: Genetic Information Processing > Transcription
